Organism: Marinospirillum alkaliphilum DSM 21637. Proteins placed by automatic annotation (unreviewed entries).

Member: glycerol-3-phosphate dehydrogenase [NAD(P)(+)] (EC 1.1.1.94); glycerol-3-phosphate dehydrogenase (NAD(+)) (EC 1.1.1.8). Genes: gpsA (SAMN02745752_00403, A0A1K1U2I1)
  sn-glycerol 3-phosphate + NAD(+) = dihydroxyacetone phosphate + NADH + H(+) [RHEA:11092]
  sn-glycerol 3-phosphate + NADP(+) = dihydroxyacetone phosphate + NADPH + H(+) [RHEA:11096]

Pathway: glycerophospholipid metabolism (membrane lipid metabolism) in Marinospirillum alkaliphilum DSM 21637.
